Pathway: Protein export - Cycloclasticus zancles
KEGG pathway cza03060
Organism: Cycloclasticus zancles (Prokaryotes > Bacteria > other Gammaproteobacteria > Cycloclasticus)
Projected from a reference pathway through KEGG orthologs, so not all of it need apply to this organism.
Class: Genetic Information Processing > Folding, sorting and degradation

Genes
- CYCME_0765: Preprotein translocase subunit secY [K03076]
- CYCME_0732: Preprotein translocase subunit SecE [K03073]
- CYCME_1017: Preprotein translocase subunit SecG [K03075]
- CYCME_1162: Preprotein translocase subunit SecD [K03072]
- CYCME_1163: Preprotein translocase subunit SecF [K03074]
- CYCME_1161: Preprotein translocase subunit YajC [K03210]
- CYCME_2570: Protein translocase subunit YidC [K03217]
- CYCME_2273: Preprotein translocase subunit SecA [K03070; EC 7.4.2.8]
- secB (CYCME_0033): Preprotein translocase subunit SecB [K03071]
- CYCME_1730: Signal recognition particle protein [K03106; EC 3.6.5.4]
- CYCME_0646: Signal recognition particle-docking protein FtsY [K03110]
- CYCME_0301: Twin-arginine translocation protein TatA [K03116]
- CYCME_1998: Twin-arginine translocation protein TatB [K03117]
- CYCME_0300: Twin-arginine translocation protein TatC [K03118]
- lepB (CYCME_1524): Signal peptidase I [K03100; EC 3.4.21.89]
- lspA (CYCME_2035): Signal peptidase II [K03101; EC 3.4.23.36]
